MapMan bin: Protein modification > phosphorylation > TKL protein kinase superfamily > LRR-VI protein kinase families
Species: Solanum tuberosum
Database: MapMan bin assignment (PLAZA 5.0)
Identifier: 18.4.1.6
Parent bin: Protein modification > phosphorylation > TKL protein kinase superfamily
Child terms with annotated genes: Protein modification > phosphorylation > TKL protein kinase superfamily > LRR-VI protein kinase families > protein kinase (LRR-VI-1) (6); Protein modification > phosphorylation > TKL protein kinase superfamily > LRR-VI protein kinase families > protein kinase (LRR-VI-2) (5)

Protein modification > phosphorylation > TKL protein kinase superfamily > LRR-VI protein kinase families > protein kinase (LRR-VI-1) (6):
LOC102599316 LOC102601075 LOC102601034 LOC102600855 LOC102600955 PGSC0003DMG401017953

Protein modification > phosphorylation > TKL protein kinase superfamily > LRR-VI protein kinase families > protein kinase (LRR-VI-2) (5):
LOC102583097, LOC102584694, LOC102605833, PGSC0003DMG400003175, PGSC0003DMG400004972
